One subsystem of EMBL GEMs Sphingobacterium wenxiniae DSM 22789, a genome-scale metabolic model of Sphingobacterium wenxiniae DSM 22789: 22 reactions and 17 genes.
The model file names no subsystems; reactions are grouped by the subsystem or pathway that their identifiers have in BiGG, VMH, KEGG or MetaCyc, so a group may be only a fragment of its pathway.

1. Calcium / sodium antiporter (1:1)
   Calcium [cytosol] + Sodium [periplasm] <-> Sodium [cytosol] + Calcium [periplasm]
   Genes: WP_093367191.1

2. Cadmium (+2) transport in via permease (no H+)
   Cadmium [periplasm] -> Cadmium [cytosol]
   Genes: WP_093365228.1

3. Chloride transport out via proton antiport (2:1) (periplasm)
   H+ [cytosol] + 2 Chloride [periplasm] -> 2 Chloride [cytosol] + H+ [periplasm]
   Genes: WP_093365219.1

4. Cuprous Oxidase (Cu+1), EC 1.16.3
   4 Cu+ + 4 H+ + O2 -> 4 Cu2+ + 2 H2O  (periplasm)
   Genes: WP_093366304.1

5. Copper transport in via permease (no H+)
   Cu2+ [periplasm] -> Cu2+ [cytosol]
   Genes: WP_093365228.1

6. FMNH2-dependent monooxygenase (sulfoacetate)
   Reduced FMN + O2 + Sulfoacetate -> FMN + Glyoxylate + H+ + H2O + Sulfite  (cytosol)

7. Iron (II) transport via ABC system (periplasm)
   ATP [cytosol] + H2O [cytosol] + Fe2+ [periplasm] -> ADP [cytosol] + Fe2+ [cytosol] + H+ [cytosol] + Phosphate [cytosol]
   Genes: WP_093365476.1 or WP_093365619.1

8. Iron (+2) transport in via permease (no H+)
   Fe2+ [periplasm] -> Fe2+ [cytosol]
   Genes: WP_093365228.1

9. Ferroxidase, EC 1.16.3.1
   4 Fe2+ + 4 H+ + O2 -> 4 Fe3+ + 2 H2O  (periplasm)
   Genes: WP_093366304.1

10. Potassium transport in via proton symport (periplasm)
   H+ [periplasm] + Potassium [periplasm] -> H+ [cytosol] + Potassium [cytosol]
   Genes: WP_093365811.1

11. Magnesium (Mg+2) ABC transporter (ubtake, periplasm), EC 3.6.3.2
   ATP [cytosol] + H2O [cytosol] + Magnesium [periplasm] -> ADP [cytosol] + H+ [cytosol] + Magnesium [cytosol] + Phosphate [cytosol]
   Genes: WP_093363979.1 or WP_093366885.1 or WP_093367193.1

12. Manganese transport in via permease (no H+)
   Mn2+ [periplasm] -> Mn2+ [cytosol]
   Genes: WP_093365228.1

13. Sodium proton antiporter (H:NA is 2) (periplasm)
   Sodium [cytosol] + 2 H+ [periplasm] -> 2 H+ [cytosol] + Sodium [periplasm]
   Genes: WP_093365068.1

14. Sodium transport out via proton antiport (cytoplasm to periplasm)
   Sodium [cytosol] + H+ [periplasm] -> H+ [cytosol] + Sodium [periplasm]
   Genes: WP_093363453.1 or WP_093365100.1

15. Ammonia reversible transport (periplasm)
   Ammonium [periplasm] <-> Ammonium [cytosol]
   Genes: WP_093363372.1 (can also be spontaneous)

16. O2 transport via diffusion (periplasm)
   O2 [periplasm] <-> O2 [cytosol]
   Genes: none (spontaneous)

17. Phosphate reversible transport via symport (periplasm)
   H+ [periplasm] + Phosphate [periplasm] <-> H+ [cytosol] + Phosphate [cytosol]
   Genes: WP_093366424.1

18. Sulfate transport via ABC system (periplasm), EC 3.6.3.25
   ATP [cytosol] + H2O [cytosol] + Sulfate [periplasm] -> ADP [cytosol] + H+ [cytosol] + Phosphate [cytosol] + Sulfate [cytosol]

19. Cobalt (Co+2) ABC transporter (periplasm)
   ATP [cytosol] + Co2+ [cytosol] + H2O [cytosol] -> ADP [cytosol] + H+ [cytosol] + Phosphate [cytosol] + Co2+ [periplasm]
   Genes: WP_093366740.1

20. Cobalt transport in via permease (no H+)
   Co2+ [periplasm] -> Co2+ [cytosol]
   Genes: WP_093365228.1

21. Zinc (Zn+2) ABC transporter, efflux (periplasm), EC 3.6.3.5
   ATP [cytosol] + H2O [cytosol] + Zinc [cytosol] -> ADP [cytosol] + H+ [cytosol] + Phosphate [cytosol] + Zinc [periplasm]
   Genes: WP_013597178.1

22. Zinc transport in via permease (no H+)
   Zinc [periplasm] -> Zinc [cytosol]
   Genes: WP_093365228.1

Genes: WP_093367191.1, WP_093365228.1, WP_093365219.1, WP_093366740.1, WP_093366304.1, WP_093365476.1, WP_093365619.1, WP_093365811.1, WP_093363979.1, WP_093366885.1, WP_093367193.1, WP_093365068.1, WP_093363453.1, WP_093365100.1, WP_093363372.1, WP_093366424.1, WP_013597178.1

Subsystem: Inorganic Ion Transport and Metabolism